Organism: Draconibacterium sediminis. Proteins placed by automatic annotation (unreviewed entries).

Sub-pathway: D-fructose 6-phosphate from N-acetylneuraminate
Step 5 of 5: glucosamine-6-phosphate deaminase (EC 3.5.99.6). Genes: nagB (LH29_00300, A0A0D8JBB0)
  alpha-D-glucosamine 6-phosphate + H2O = beta-D-fructose 6-phosphate + NH4(+) [RHEA:12172]

Pathway: N-acetylneuraminate degradation (amino-sugar metabolism) in Draconibacterium sediminis.
